Ascorbate and aldarate metabolism - Mesomycoplasma molare
KEGG pathway mmol00053
Organism: Mesomycoplasma molare (Prokaryotes > Bacteria > Mycoplasmatota > Mesomycoplasma)
Genes are placed on KEGG's reference pathway by orthology. The organism may not use every step.
Only part of this genome's gene assignments is listed here.
Class: Metabolism > Carbohydrate metabolism

Reactions
- L-Ribulose 5-phosphate <=> D-Xylulose 5-phosphate (R05850, EC 5.1.3.4). Catalysed by L-ribulose-5-phosphate 4-epimerase: NX772_00725.
